Glycolysis in Syrrhaptes paradoxus

Class: Carbohydrate degradation. Proteins placed by automatic annotation (unreviewed entries).

Sub-pathway: D-glyceraldehyde 3-phosphate and glycerone phosphate from D-glucose
Step 1 of 4: hexokinase (EC 2.7.1.1); glucokinase (EC 2.7.1.2). Genes: Hk1_0 (SYRPAR_R01367, A0A7L3AD94), Gck (SYRPAR_R10629, A0A7L3AEX3), Hk1_1 (SYRPAR_R01370, A0A7L3AF88), Hk2_1 (SYRPAR_R08640, A0A7L3B9E2)
  D-glucose + ATP = D-glucose 6-phosphate + ADP + H(+) [RHEA:17825]
  a D-hexose + ATP = a D-hexose 6-phosphate + ADP + H(+) [RHEA:22740]
  D-fructose + ATP = D-fructose 6-phosphate + ADP + H(+) [RHEA:16125]
Step 1 of 4: hexokinase (EC 2.7.1.1); glucokinase (EC 2.7.1.2); mannokinase (EC 2.7.1.7). Genes: Hk2_0 (SYRPAR_R05892, A0A7L3AR84)
  D-glucose + ATP = D-glucose 6-phosphate + ADP + H(+) [RHEA:17825]
  a D-hexose + ATP = a D-hexose 6-phosphate + ADP + H(+) [RHEA:22740]
  D-fructose + ATP = D-fructose 6-phosphate + ADP + H(+) [RHEA:16125]
  D-mannose + ATP = D-mannose 6-phosphate + ADP + H(+) [RHEA:11028]
Step 3 of 4: 6-phosphofructokinase (EC 2.7.1.11). Genes: Pfkm (SYRPAR_R07865, A0A7L3ATW2), Pfkl_0 (SYRPAR_R05673, A0A7L3BCZ1), Pfkl_1 (SYRPAR_R05674, A0A7L3BIQ2)
  beta-D-fructose 6-phosphate + ATP = beta-D-fructose 1,6-bisphosphate + ADP + H(+) [RHEA:16109]
Step 4 of 4: fructose-bisphosphate aldolase (EC 4.1.2.13). Genes: Aldoc (SYRPAR_R04575, A0A7L3AI32), Aldob (SYRPAR_R05727, A0A7L3BE70)
  beta-D-fructose 1,6-bisphosphate = D-glyceraldehyde 3-phosphate + dihydroxyacetone phosphate [RHEA:14729]

Sub-pathway: D-glyceraldehyde 3-phosphate from glycerone phosphate
Step 1 of 1: triose-phosphate isomerase (EC 5.3.1.1); methylglyoxal synthase (EC 4.2.3.3). Genes: Tpi1 (SYRPAR_R06971, A0A7L3ASE6)
  D-glyceraldehyde 3-phosphate = dihydroxyacetone phosphate [RHEA:18585]
  dihydroxyacetone phosphate = methylglyoxal + phosphate [RHEA:17937]

Sub-pathway: pyruvate from D-glyceraldehyde 3-phosphate
Step 1 of 5: glyceraldehyde-3-phosphate dehydrogenase (phosphorylating) (EC 1.2.1.12); glyceraldehyde-3-phosphate dehydrogenase (NAD(P)(+)) (phosphorylating) (EC 1.2.1.59). Genes: Gapdh (SYRPAR_R11068, A0A7L3AJ54)
  D-glyceraldehyde 3-phosphate + phosphate + NAD(+) = (2R)-3-phospho-glyceroyl phosphate + NADH + H(+) [RHEA:10300]
  S-nitroso-L-cysteinyl-[GAPDH] + L-cysteinyl-[protein] = L-cysteinyl-[GAPDH] + S-nitroso-L-cysteinyl-[protein] [RHEA:66684]
Step 2 of 5: phosphoglycerate kinase (EC 2.7.2.3). Genes: Pgk (SYRPAR_R04608, A0A7L3AB56)
  (2R)-3-phosphoglycerate + ATP = (2R)-3-phospho-glyceroyl phosphate + ADP [RHEA:14801]
Step 4 of 5: phosphopyruvate hydratase (EC 4.2.1.11). Genes: Eno1 (SYRPAR_R07524, A0A7L3B205)
  (2R)-2-phosphoglycerate = phosphoenolpyruvate + H2O [RHEA:10164]
Step 5 of 5: pyruvate kinase (EC 2.7.1.40). Genes: Pkm (SYRPAR_R02854, A0A7L3ABY4)
  pyruvate + ATP = phosphoenolpyruvate + ADP + H(+) [RHEA:18157]

Not placed at a step:
Other members. Genes: Eno2 (SYRPAR_R11038, A0A7L3AZM2)
